Reactions with no subsystem in Lachancea thermotolerans (part 5 of 20)
Subsystem of ecModel (Yeast-Species-GEMs, ec_Lachancea_thermotolerans_GEM), a genome-scale metabolic model of Lachancea thermotolerans. It holds 3504 reactions and 642 genes.

663. M(IP)2C transport (r_1921)
   inositol phosphomannosylinositol phosphoceramide B (C24) [Golgi] → inositol phosphomannosylinositol phosphoceramide B (C24) [endoplasmic reticulum]

664. M(IP)2C transport (reversible) (r_1921_REV)
   inositol phosphomannosylinositol phosphoceramide B (C24) [endoplasmic reticulum] → inositol phosphomannosylinositol phosphoceramide B (C24) [Golgi]

665. inositolphosphotransferase (PI (1-16:1, 2-16:1) MIPC-B (C24)) (r_3381), EC 2.-.-.-
   mannosylinositol phosphorylceramide B (C24) [Golgi] + 1-phosphatidyl-1D-myo-inositol (1-16:1, 2-16:1) [Golgi membrane] → inositol phosphomannosylinositol phosphoceramide B (C24) [Golgi] + diglyceride (1-16:1, 2-16:1) [Golgi membrane]
   Genes: C5E2T6_LACTC

666. inositolphosphotransferase (PI (1-18:0, 2-16:1) MIPC-B (C24)) (r_3382), EC 2.-.-.-
   mannosylinositol phosphorylceramide B (C24) [Golgi] + 1-phosphatidyl-1D-myo-inositol (1-18:0, 2-16:1) [Golgi membrane] → inositol phosphomannosylinositol phosphoceramide B (C24) [Golgi] + diglyceride (1-18:0, 2-16:1) [Golgi membrane]
   Genes: C5E2T6_LACTC

667. inositolphosphotransferase (PI (1-18:1, 2-16:1) MIPC-B (C24)) (r_3383), EC 2.-.-.-
   mannosylinositol phosphorylceramide B (C24) [Golgi] + 1-phosphatidyl-1D-myo-inositol (1-18:1, 2-16:1) [Golgi membrane] → inositol phosphomannosylinositol phosphoceramide B (C24) [Golgi] + diglyceride (1-18:1, 2-16:1) [Golgi membrane]
   Genes: C5E2T6_LACTC

668. inositolphosphotransferase (PI (1-16:0, 2-18:1) MIPC-B (C24)) (r_3384), EC 2.-.-.-
   mannosylinositol phosphorylceramide B (C24) [Golgi] + 1-phosphatidyl-1D-myo-inositol (1-16:0, 2-18:1) [Golgi membrane] → inositol phosphomannosylinositol phosphoceramide B (C24) [Golgi] + diglyceride (1-16:0, 2-18:1) [Golgi membrane]
   Genes: C5E2T6_LACTC

669. inositolphosphotransferase (PI (1-16:1, 2-18:1) MIPC-B (C24)) (r_3385), EC 2.-.-.-
   mannosylinositol phosphorylceramide B (C24) [Golgi] + 1-phosphatidyl-1D-myo-inositol (1-16:1, 2-18:1) [Golgi membrane] → inositol phosphomannosylinositol phosphoceramide B (C24) [Golgi] + diglyceride (1-16:1, 2-18:1) [Golgi membrane]
   Genes: C5E2T6_LACTC

670. inositolphosphotransferase (PI (1-18:0, 2-18:1) MIPC-B (C24)) (r_3386), EC 2.-.-.-
   mannosylinositol phosphorylceramide B (C24) [Golgi] + 1-phosphatidyl-1D-myo-inositol (1-18:0, 2-18:1) [Golgi membrane] → inositol phosphomannosylinositol phosphoceramide B (C24) [Golgi] + diglyceride (1-18:0, 2-18:1) [Golgi membrane]
   Genes: C5E2T6_LACTC

671. inositolphosphotransferase (PI (1-18:1, 2-18:1) MIPC-B (C24)) (r_3387), EC 2.-.-.-
   mannosylinositol phosphorylceramide B (C24) [Golgi] + 1-phosphatidyl-1D-myo-inositol (1-18:1, 2-18:1) [Golgi membrane] → inositol phosphomannosylinositol phosphoceramide B (C24) [Golgi] + diglyceride (1-18:1, 2-18:1) [Golgi membrane]
   Genes: C5E2T6_LACTC

672. mannosylinositol phosphorylceramide B (C24) [Golgi] SLIME rxn (r_1515)
   mannosylinositol phosphorylceramide B (C24) [Golgi] → 1.07241 mannosylinositol phosphorylceramide backbone [Golgi] + 0.284483 C18:0 chain [cytoplasm] + 0.368644 C24:0 chain [cytoplasm]
   Note: NOTES: pseudo-reaction part of the SLIMEr formalism (PR #112); units in mg/gDWh

673. MIPC transport (r_1938)
   mannosylinositol phosphorylceramide B (C24) [Golgi] → mannosylinositol phosphorylceramide B (C24) [endoplasmic reticulum]

674. MIPC transport (reversible) (r_1938_REV)
   mannosylinositol phosphorylceramide B (C24) [endoplasmic reticulum] → mannosylinositol phosphorylceramide B (C24) [Golgi]

675. MIPC synthase (r_0752), EC 2.-.-.-, 2.4.-.-
   GDP-alpha-D-mannose + inositol-P-ceramide B (C26) → GDP + mannosylinositol phosphorylceramide B (C26)  (Golgi)
   Genes: C5DEG8_LACTC and C5DIE8_LACTC

676. inositolphosphotransferase (PI (1-16:0, 2-16:1) MIPC-B (C26)) (r_3388), EC 2.-.-.-
   mannosylinositol phosphorylceramide B (C26) [Golgi] + 1-phosphatidyl-1D-myo-inositol (1-16:0, 2-16:1) [Golgi membrane] → inositol phosphomannosylinositol phosphoceramide B (C26) [Golgi] + diglyceride (1-16:0, 2-16:1) [Golgi membrane]
   Genes: C5E2T6_LACTC

677. inositol phosphomannosylinositol phosphoceramide B (C26) [Golgi] SLIME rxn (r_1484)
   inositol phosphomannosylinositol phosphoceramide B (C26) [Golgi] → 1.34258 inositol phosphomannosylinositol phosphoceramide backbone [Golgi] + 0.284483 C18:0 chain [cytoplasm] + 0.396698 C26:0 chain [cytoplasm]
   Note: NOTES: pseudo-reaction part of the SLIMEr formalism (PR #112); units in mg/gDWh

678. M(IP)2C transport (r_1926)
   inositol phosphomannosylinositol phosphoceramide B (C26) [Golgi] → inositol phosphomannosylinositol phosphoceramide B (C26) [endoplasmic reticulum]

679. M(IP)2C transport (reversible) (r_1926_REV)
   inositol phosphomannosylinositol phosphoceramide B (C26) [endoplasmic reticulum] → inositol phosphomannosylinositol phosphoceramide B (C26) [Golgi]

680. inositolphosphotransferase (PI (1-16:1, 2-16:1) MIPC-B (C26)) (r_3389), EC 2.-.-.-
   mannosylinositol phosphorylceramide B (C26) [Golgi] + 1-phosphatidyl-1D-myo-inositol (1-16:1, 2-16:1) [Golgi membrane] → inositol phosphomannosylinositol phosphoceramide B (C26) [Golgi] + diglyceride (1-16:1, 2-16:1) [Golgi membrane]
   Genes: C5E2T6_LACTC

681. inositolphosphotransferase (PI (1-18:0, 2-16:1) MIPC-B (C26)) (r_3390), EC 2.-.-.-
   mannosylinositol phosphorylceramide B (C26) [Golgi] + 1-phosphatidyl-1D-myo-inositol (1-18:0, 2-16:1) [Golgi membrane] → inositol phosphomannosylinositol phosphoceramide B (C26) [Golgi] + diglyceride (1-18:0, 2-16:1) [Golgi membrane]
   Genes: C5E2T6_LACTC

682. inositolphosphotransferase (PI (1-18:1, 2-16:1) MIPC-B (C26)) (r_3391), EC 2.-.-.-
   mannosylinositol phosphorylceramide B (C26) [Golgi] + 1-phosphatidyl-1D-myo-inositol (1-18:1, 2-16:1) [Golgi membrane] → inositol phosphomannosylinositol phosphoceramide B (C26) [Golgi] + diglyceride (1-18:1, 2-16:1) [Golgi membrane]
   Genes: C5E2T6_LACTC

683. inositolphosphotransferase (PI (1-16:0, 2-18:1) MIPC-B (C26)) (r_3392), EC 2.-.-.-
   mannosylinositol phosphorylceramide B (C26) [Golgi] + 1-phosphatidyl-1D-myo-inositol (1-16:0, 2-18:1) [Golgi membrane] → inositol phosphomannosylinositol phosphoceramide B (C26) [Golgi] + diglyceride (1-16:0, 2-18:1) [Golgi membrane]
   Genes: C5E2T6_LACTC

684. inositolphosphotransferase (PI (1-16:1, 2-18:1) MIPC-B (C26)) (r_3393), EC 2.-.-.-
   mannosylinositol phosphorylceramide B (C26) [Golgi] + 1-phosphatidyl-1D-myo-inositol (1-16:1, 2-18:1) [Golgi membrane] → inositol phosphomannosylinositol phosphoceramide B (C26) [Golgi] + diglyceride (1-16:1, 2-18:1) [Golgi membrane]
   Genes: C5E2T6_LACTC

685. inositolphosphotransferase (PI (1-18:0, 2-18:1) MIPC-B (C26)) (r_3394), EC 2.-.-.-
   mannosylinositol phosphorylceramide B (C26) [Golgi] + 1-phosphatidyl-1D-myo-inositol (1-18:0, 2-18:1) [Golgi membrane] → inositol phosphomannosylinositol phosphoceramide B (C26) [Golgi] + diglyceride (1-18:0, 2-18:1) [Golgi membrane]
   Genes: C5E2T6_LACTC

686. inositolphosphotransferase (PI (1-18:1, 2-18:1) MIPC-B (C26)) (r_3395), EC 2.-.-.-
   mannosylinositol phosphorylceramide B (C26) [Golgi] + 1-phosphatidyl-1D-myo-inositol (1-18:1, 2-18:1) [Golgi membrane] → inositol phosphomannosylinositol phosphoceramide B (C26) [Golgi] + diglyceride (1-18:1, 2-18:1) [Golgi membrane]
   Genes: C5E2T6_LACTC

687. mannosylinositol phosphorylceramide B (C26) [Golgi] SLIME rxn (r_1516)
   mannosylinositol phosphorylceramide B (C26) [Golgi] → 1.10046 mannosylinositol phosphorylceramide backbone [Golgi] + 0.284483 C18:0 chain [cytoplasm] + 0.396698 C26:0 chain [cytoplasm]
   Note: NOTES: pseudo-reaction part of the SLIMEr formalism (PR #112); units in mg/gDWh

688. MIPC transport (r_1943)
   mannosylinositol phosphorylceramide B (C26) [Golgi] → mannosylinositol phosphorylceramide B (C26) [endoplasmic reticulum]

689. MIPC transport (reversible) (r_1943_REV)
   mannosylinositol phosphorylceramide B (C26) [endoplasmic reticulum] → mannosylinositol phosphorylceramide B (C26) [Golgi]

690. MIPC synthase (r_0753), EC 2.-.-.-, 2.4.-.-
   GDP-alpha-D-mannose + inositol-P-ceramide C (C24) → GDP + mannosylinositol phosphorylceramide C (C24)  (Golgi)
   Genes: C5DEG8_LACTC and C5DIE8_LACTC

691. inositolphosphotransferase (PI (1-16:0, 2-16:1) MIPC-C (C24)) (r_3396), EC 2.-.-.-
   mannosylinositol phosphorylceramide C (C24) [Golgi] + 1-phosphatidyl-1D-myo-inositol (1-16:0, 2-16:1) [Golgi membrane] → inositol phosphomannosylinositol phosphoceramide C (C24) [Golgi] + diglyceride (1-16:0, 2-16:1) [Golgi membrane]
   Genes: C5E2T6_LACTC

692. inositol phosphomannosylinositol phosphoceramide C (C24) [Golgi] SLIME rxn (r_1485)
   inositol phosphomannosylinositol phosphoceramide C (C24) [Golgi] → 1.33053 inositol phosphomannosylinositol phosphoceramide backbone [Golgi] + 0.284483 C18:0 chain [cytoplasm] + 0.368644 C24:0 chain [cytoplasm]
   Note: NOTES: pseudo-reaction part of the SLIMEr formalism (PR #112); units in mg/gDWh

693. M(IP)2C transport (r_1923)
   inositol phosphomannosylinositol phosphoceramide C (C24) [Golgi] → inositol phosphomannosylinositol phosphoceramide C (C24) [endoplasmic reticulum]

694. M(IP)2C transport (reversible) (r_1923_REV)
   inositol phosphomannosylinositol phosphoceramide C (C24) [endoplasmic reticulum] → inositol phosphomannosylinositol phosphoceramide C (C24) [Golgi]

695. inositolphosphotransferase (PI (1-16:1, 2-16:1) MIPC-C (C24)) (r_3397), EC 2.-.-.-
   mannosylinositol phosphorylceramide C (C24) [Golgi] + 1-phosphatidyl-1D-myo-inositol (1-16:1, 2-16:1) [Golgi membrane] → inositol phosphomannosylinositol phosphoceramide C (C24) [Golgi] + diglyceride (1-16:1, 2-16:1) [Golgi membrane]
   Genes: C5E2T6_LACTC

696. inositolphosphotransferase (PI (1-18:0, 2-16:1) MIPC-C (C24)) (r_3398), EC 2.-.-.-
   mannosylinositol phosphorylceramide C (C24) [Golgi] + 1-phosphatidyl-1D-myo-inositol (1-18:0, 2-16:1) [Golgi membrane] → inositol phosphomannosylinositol phosphoceramide C (C24) [Golgi] + diglyceride (1-18:0, 2-16:1) [Golgi membrane]
   Genes: C5E2T6_LACTC

697. inositolphosphotransferase (PI (1-18:1, 2-16:1) MIPC-C (C24)) (r_3399), EC 2.-.-.-
   mannosylinositol phosphorylceramide C (C24) [Golgi] + 1-phosphatidyl-1D-myo-inositol (1-18:1, 2-16:1) [Golgi membrane] → inositol phosphomannosylinositol phosphoceramide C (C24) [Golgi] + diglyceride (1-18:1, 2-16:1) [Golgi membrane]
   Genes: C5E2T6_LACTC

698. inositolphosphotransferase (PI (1-16:0, 2-18:1) MIPC-C (C24)) (r_3400), EC 2.-.-.-
   mannosylinositol phosphorylceramide C (C24) [Golgi] + 1-phosphatidyl-1D-myo-inositol (1-16:0, 2-18:1) [Golgi membrane] → inositol phosphomannosylinositol phosphoceramide C (C24) [Golgi] + diglyceride (1-16:0, 2-18:1) [Golgi membrane]
   Genes: C5E2T6_LACTC

699. inositolphosphotransferase (PI (1-16:1, 2-18:1) MIPC-C (C24)) (r_3401), EC 2.-.-.-
   mannosylinositol phosphorylceramide C (C24) [Golgi] + 1-phosphatidyl-1D-myo-inositol (1-16:1, 2-18:1) [Golgi membrane] → inositol phosphomannosylinositol phosphoceramide C (C24) [Golgi] + diglyceride (1-16:1, 2-18:1) [Golgi membrane]
   Genes: C5E2T6_LACTC

700. inositolphosphotransferase (PI (1-18:0, 2-18:1) MIPC-C (C24)) (r_3402), EC 2.-.-.-
   mannosylinositol phosphorylceramide C (C24) [Golgi] + 1-phosphatidyl-1D-myo-inositol (1-18:0, 2-18:1) [Golgi membrane] → inositol phosphomannosylinositol phosphoceramide C (C24) [Golgi] + diglyceride (1-18:0, 2-18:1) [Golgi membrane]
   Genes: C5E2T6_LACTC

701. inositolphosphotransferase (PI (1-18:1, 2-18:1) MIPC-C (C24)) (r_3403), EC 2.-.-.-
   mannosylinositol phosphorylceramide C (C24) [Golgi] + 1-phosphatidyl-1D-myo-inositol (1-18:1, 2-18:1) [Golgi membrane] → inositol phosphomannosylinositol phosphoceramide C (C24) [Golgi] + diglyceride (1-18:1, 2-18:1) [Golgi membrane]
   Genes: C5E2T6_LACTC

702. mannosylinositol phosphorylceramide C (C24) [Golgi] SLIME rxn (r_1511)
   mannosylinositol phosphorylceramide C (C24) [Golgi] → 1.08841 mannosylinositol phosphorylceramide backbone [Golgi] + 0.284483 C18:0 chain [cytoplasm] + 0.368644 C24:0 chain [cytoplasm]
   Note: NOTES: pseudo-reaction part of the SLIMEr formalism (PR #112); units in mg/gDWh

703. MIPC transport (r_1940)
   mannosylinositol phosphorylceramide C (C24) [Golgi] → mannosylinositol phosphorylceramide C (C24) [endoplasmic reticulum]

704. MIPC transport (reversible) (r_1940_REV)
   mannosylinositol phosphorylceramide C (C24) [endoplasmic reticulum] → mannosylinositol phosphorylceramide C (C24) [Golgi]

705. MIPC synthase (r_0754), EC 2.-.-.-, 2.4.-.-
   GDP-alpha-D-mannose + inositol-P-ceramide C (C26) → GDP + mannosylinositol phosphorylceramide C (C26)  (Golgi)
   Genes: C5DEG8_LACTC and C5DIE8_LACTC

706. inositolphosphotransferase (PI (1-16:0, 2-16:1) MIPC-C (C26)) (r_3404), EC 2.-.-.-
   mannosylinositol phosphorylceramide C (C26) [Golgi] + 1-phosphatidyl-1D-myo-inositol (1-16:0, 2-16:1) [Golgi membrane] → inositol phosphomannosylinositol phosphoceramide C (C26) [Golgi] + diglyceride (1-16:0, 2-16:1) [Golgi membrane]
   Genes: C5E2T6_LACTC

707. inositol phosphomannosylinositol phosphoceramide C (C26) [Golgi] SLIME rxn (r_1486)
   inositol phosphomannosylinositol phosphoceramide C (C26) [Golgi] → 1.35858 inositol phosphomannosylinositol phosphoceramide backbone [Golgi] + 0.284483 C18:0 chain [cytoplasm] + 0.396698 C26:0 chain [cytoplasm]
   Note: NOTES: pseudo-reaction part of the SLIMEr formalism (PR #112); units in mg/gDWh

708. M(IP)2C transport (r_1928)
   inositol phosphomannosylinositol phosphoceramide C (C26) [Golgi] → inositol phosphomannosylinositol phosphoceramide C (C26) [endoplasmic reticulum]

709. M(IP)2C transport (reversible) (r_1928_REV)
   inositol phosphomannosylinositol phosphoceramide C (C26) [endoplasmic reticulum] → inositol phosphomannosylinositol phosphoceramide C (C26) [Golgi]

710. inositolphosphotransferase (PI (1-16:1, 2-16:1) MIPC-C (C26)) (r_3405), EC 2.-.-.-
   mannosylinositol phosphorylceramide C (C26) [Golgi] + 1-phosphatidyl-1D-myo-inositol (1-16:1, 2-16:1) [Golgi membrane] → inositol phosphomannosylinositol phosphoceramide C (C26) [Golgi] + diglyceride (1-16:1, 2-16:1) [Golgi membrane]
   Genes: C5E2T6_LACTC

711. inositolphosphotransferase (PI (1-18:0, 2-16:1) MIPC-C (C26)) (r_3406), EC 2.-.-.-
   mannosylinositol phosphorylceramide C (C26) [Golgi] + 1-phosphatidyl-1D-myo-inositol (1-18:0, 2-16:1) [Golgi membrane] → inositol phosphomannosylinositol phosphoceramide C (C26) [Golgi] + diglyceride (1-18:0, 2-16:1) [Golgi membrane]
   Genes: C5E2T6_LACTC

712. inositolphosphotransferase (PI (1-18:1, 2-16:1) MIPC-C (C26)) (r_3407), EC 2.-.-.-
   mannosylinositol phosphorylceramide C (C26) [Golgi] + 1-phosphatidyl-1D-myo-inositol (1-18:1, 2-16:1) [Golgi membrane] → inositol phosphomannosylinositol phosphoceramide C (C26) [Golgi] + diglyceride (1-18:1, 2-16:1) [Golgi membrane]
   Genes: C5E2T6_LACTC

713. inositolphosphotransferase (PI (1-16:0, 2-18:1) MIPC-C (C26)) (r_3408), EC 2.-.-.-
   mannosylinositol phosphorylceramide C (C26) [Golgi] + 1-phosphatidyl-1D-myo-inositol (1-16:0, 2-18:1) [Golgi membrane] → inositol phosphomannosylinositol phosphoceramide C (C26) [Golgi] + diglyceride (1-16:0, 2-18:1) [Golgi membrane]
   Genes: C5E2T6_LACTC

714. inositolphosphotransferase (PI (1-16:1, 2-18:1) MIPC-C (C26)) (r_3409), EC 2.-.-.-
   mannosylinositol phosphorylceramide C (C26) [Golgi] + 1-phosphatidyl-1D-myo-inositol (1-16:1, 2-18:1) [Golgi membrane] → inositol phosphomannosylinositol phosphoceramide C (C26) [Golgi] + diglyceride (1-16:1, 2-18:1) [Golgi membrane]
   Genes: C5E2T6_LACTC

715. inositolphosphotransferase (PI (1-18:0, 2-18:1) MIPC-C (C26)) (r_3410), EC 2.-.-.-
   mannosylinositol phosphorylceramide C (C26) [Golgi] + 1-phosphatidyl-1D-myo-inositol (1-18:0, 2-18:1) [Golgi membrane] → inositol phosphomannosylinositol phosphoceramide C (C26) [Golgi] + diglyceride (1-18:0, 2-18:1) [Golgi membrane]
   Genes: C5E2T6_LACTC

716. inositolphosphotransferase (PI (1-18:1, 2-18:1) MIPC-C (C26)) (r_3411), EC 2.-.-.-
   mannosylinositol phosphorylceramide C (C26) [Golgi] + 1-phosphatidyl-1D-myo-inositol (1-18:1, 2-18:1) [Golgi membrane] → inositol phosphomannosylinositol phosphoceramide C (C26) [Golgi] + diglyceride (1-18:1, 2-18:1) [Golgi membrane]
   Genes: C5E2T6_LACTC

717. mannosylinositol phosphorylceramide C (C26) [Golgi] SLIME rxn (r_1512)
   mannosylinositol phosphorylceramide C (C26) [Golgi] → 1.11646 mannosylinositol phosphorylceramide backbone [Golgi] + 0.284483 C18:0 chain [cytoplasm] + 0.396698 C26:0 chain [cytoplasm]
   Note: NOTES: pseudo-reaction part of the SLIMEr formalism (PR #112); units in mg/gDWh

718. MIPC transport (r_1945)
   mannosylinositol phosphorylceramide C (C26) [Golgi] → mannosylinositol phosphorylceramide C (C26) [endoplasmic reticulum]

719. MIPC transport (reversible) (r_1945_REV)
   mannosylinositol phosphorylceramide C (C26) [endoplasmic reticulum] → mannosylinositol phosphorylceramide C (C26) [Golgi]

720. MIPC synthase (r_0755), EC 2.-.-.-, 2.4.-.-
   GDP-alpha-D-mannose + inositol-P-ceramide D (C24) → GDP + mannosylinositol phosphorylceramide D (C24)  (Golgi)
   Genes: C5DEG8_LACTC and C5DIE8_LACTC

721. inositolphosphotransferase (PI (1-16:0, 2-16:1) MIPC-D (C24)) (r_3412), EC 2.-.-.-
   mannosylinositol phosphorylceramide D (C24) [Golgi] + 1-phosphatidyl-1D-myo-inositol (1-16:0, 2-16:1) [Golgi membrane] → inositol phosphomannosylinositol phosphoceramide D (C24) [Golgi] + diglyceride (1-16:0, 2-16:1) [Golgi membrane]
   Genes: C5E2T6_LACTC

722. inositol phosphomannosylinositol phosphoceramide D (C24) [Golgi] SLIME rxn (r_1487)
   inositol phosphomannosylinositol phosphoceramide D (C24) [Golgi] → 1.34653 inositol phosphomannosylinositol phosphoceramide backbone [Golgi] + 0.284483 C18:0 chain [cytoplasm] + 0.368644 C24:0 chain [cytoplasm]
   Note: NOTES: pseudo-reaction part of the SLIMEr formalism (PR #112); units in mg/gDWh

723. M(IP)2C transport (r_1924)
   inositol phosphomannosylinositol phosphoceramide D (C24) [Golgi] → inositol phosphomannosylinositol phosphoceramide D (C24) [endoplasmic reticulum]

724. M(IP)2C transport (reversible) (r_1924_REV)
   inositol phosphomannosylinositol phosphoceramide D (C24) [endoplasmic reticulum] → inositol phosphomannosylinositol phosphoceramide D (C24) [Golgi]

725. inositolphosphotransferase (PI (1-16:1, 2-16:1) MIPC-D (C24)) (r_3413), EC 2.-.-.-
   mannosylinositol phosphorylceramide D (C24) [Golgi] + 1-phosphatidyl-1D-myo-inositol (1-16:1, 2-16:1) [Golgi membrane] → inositol phosphomannosylinositol phosphoceramide D (C24) [Golgi] + diglyceride (1-16:1, 2-16:1) [Golgi membrane]
   Genes: C5E2T6_LACTC

726. inositolphosphotransferase (PI (1-18:0, 2-16:1) MIPC-D (C24)) (r_3414), EC 2.-.-.-
   mannosylinositol phosphorylceramide D (C24) [Golgi] + 1-phosphatidyl-1D-myo-inositol (1-18:0, 2-16:1) [Golgi membrane] → inositol phosphomannosylinositol phosphoceramide D (C24) [Golgi] + diglyceride (1-18:0, 2-16:1) [Golgi membrane]
   Genes: C5E2T6_LACTC

727. inositolphosphotransferase (PI (1-18:1, 2-16:1) MIPC-D (C24)) (r_3415), EC 2.-.-.-
   mannosylinositol phosphorylceramide D (C24) [Golgi] + 1-phosphatidyl-1D-myo-inositol (1-18:1, 2-16:1) [Golgi membrane] → inositol phosphomannosylinositol phosphoceramide D (C24) [Golgi] + diglyceride (1-18:1, 2-16:1) [Golgi membrane]
   Genes: C5E2T6_LACTC

728. inositolphosphotransferase (PI (1-16:0, 2-18:1) MIPC-D (C24)) (r_3416), EC 2.-.-.-
   mannosylinositol phosphorylceramide D (C24) [Golgi] + 1-phosphatidyl-1D-myo-inositol (1-16:0, 2-18:1) [Golgi membrane] → inositol phosphomannosylinositol phosphoceramide D (C24) [Golgi] + diglyceride (1-16:0, 2-18:1) [Golgi membrane]
   Genes: C5E2T6_LACTC

729. inositolphosphotransferase (PI (1-16:1, 2-18:1) MIPC-D (C24)) (r_3417), EC 2.-.-.-
   mannosylinositol phosphorylceramide D (C24) [Golgi] + 1-phosphatidyl-1D-myo-inositol (1-16:1, 2-18:1) [Golgi membrane] → inositol phosphomannosylinositol phosphoceramide D (C24) [Golgi] + diglyceride (1-16:1, 2-18:1) [Golgi membrane]
   Genes: C5E2T6_LACTC

730. inositolphosphotransferase (PI (1-18:0, 2-18:1) MIPC-D (C24)) (r_3418), EC 2.-.-.-
   mannosylinositol phosphorylceramide D (C24) [Golgi] + 1-phosphatidyl-1D-myo-inositol (1-18:0, 2-18:1) [Golgi membrane] → inositol phosphomannosylinositol phosphoceramide D (C24) [Golgi] + diglyceride (1-18:0, 2-18:1) [Golgi membrane]
   Genes: C5E2T6_LACTC

731. inositolphosphotransferase (PI (1-18:1, 2-18:1) MIPC-D (C24)) (r_3419), EC 2.-.-.-
   mannosylinositol phosphorylceramide D (C24) [Golgi] + 1-phosphatidyl-1D-myo-inositol (1-18:1, 2-18:1) [Golgi membrane] → inositol phosphomannosylinositol phosphoceramide D (C24) [Golgi] + diglyceride (1-18:1, 2-18:1) [Golgi membrane]
   Genes: C5E2T6_LACTC

732. mannosylinositol phosphorylceramide D (C24) [Golgi] SLIME rxn (r_1517)
   mannosylinositol phosphorylceramide D (C24) [Golgi] → 1.1044 mannosylinositol phosphorylceramide backbone [Golgi] + 0.284483 C18:0 chain [cytoplasm] + 0.368644 C24:0 chain [cytoplasm]
   Note: NOTES: pseudo-reaction part of the SLIMEr formalism (PR #112); units in mg/gDWh

733. MIPC transport (r_1941)
   mannosylinositol phosphorylceramide D (C24) [Golgi] → mannosylinositol phosphorylceramide D (C24) [endoplasmic reticulum]

734. MIPC transport (reversible) (r_1941_REV)
   mannosylinositol phosphorylceramide D (C24) [endoplasmic reticulum] → mannosylinositol phosphorylceramide D (C24) [Golgi]

735. MIPC synthase (r_0756), EC 2.-.-.-, 2.4.-.-
   GDP-alpha-D-mannose + inositol-P-ceramide D (C26) → GDP + mannosylinositol phosphorylceramide D (C26)  (Golgi)
   Genes: C5DEG8_LACTC and C5DIE8_LACTC

736. inositolphosphotransferase (PI (1-16:0, 2-16:1) MIPC-D (C26)) (r_3420), EC 2.-.-.-
   mannosylinositol phosphorylceramide D (C26) [Golgi] + 1-phosphatidyl-1D-myo-inositol (1-16:0, 2-16:1) [Golgi membrane] → inositol phosphomannosylinositol phosphoceramide D (C26) [Golgi] + diglyceride (1-16:0, 2-16:1) [Golgi membrane]
   Genes: C5E2T6_LACTC

737. inositol phosphomannosylinositol phosphoceramide D (C26) [Golgi] SLIME rxn (r_1488)
   inositol phosphomannosylinositol phosphoceramide D (C26) [Golgi] → 1.37458 inositol phosphomannosylinositol phosphoceramide backbone [Golgi] + 0.284483 C18:0 chain [cytoplasm] + 0.396698 C26:0 chain [cytoplasm]
   Note: NOTES: pseudo-reaction part of the SLIMEr formalism (PR #112); units in mg/gDWh

738. M(IP)2C transport (r_1929)
   inositol phosphomannosylinositol phosphoceramide D (C26) [Golgi] → inositol phosphomannosylinositol phosphoceramide D (C26) [endoplasmic reticulum]

739. M(IP)2C transport (reversible) (r_1929_REV)
   inositol phosphomannosylinositol phosphoceramide D (C26) [endoplasmic reticulum] → inositol phosphomannosylinositol phosphoceramide D (C26) [Golgi]

740. inositolphosphotransferase (PI (1-16:1, 2-16:1) MIPC-D (C26)) (r_3421), EC 2.-.-.-
   mannosylinositol phosphorylceramide D (C26) [Golgi] + 1-phosphatidyl-1D-myo-inositol (1-16:1, 2-16:1) [Golgi membrane] → inositol phosphomannosylinositol phosphoceramide D (C26) [Golgi] + diglyceride (1-16:1, 2-16:1) [Golgi membrane]
   Genes: C5E2T6_LACTC

741. inositolphosphotransferase (PI (1-18:0, 2-16:1) MIPC-D (C26)) (r_3422), EC 2.-.-.-
   mannosylinositol phosphorylceramide D (C26) [Golgi] + 1-phosphatidyl-1D-myo-inositol (1-18:0, 2-16:1) [Golgi membrane] → inositol phosphomannosylinositol phosphoceramide D (C26) [Golgi] + diglyceride (1-18:0, 2-16:1) [Golgi membrane]
   Genes: C5E2T6_LACTC

742. inositolphosphotransferase (PI (1-18:1, 2-16:1) MIPC-D (C26)) (r_3423), EC 2.-.-.-
   mannosylinositol phosphorylceramide D (C26) [Golgi] + 1-phosphatidyl-1D-myo-inositol (1-18:1, 2-16:1) [Golgi membrane] → inositol phosphomannosylinositol phosphoceramide D (C26) [Golgi] + diglyceride (1-18:1, 2-16:1) [Golgi membrane]
   Genes: C5E2T6_LACTC

743. inositolphosphotransferase (PI (1-16:0, 2-18:1) MIPC-D (C26)) (r_3424), EC 2.-.-.-
   mannosylinositol phosphorylceramide D (C26) [Golgi] + 1-phosphatidyl-1D-myo-inositol (1-16:0, 2-18:1) [Golgi membrane] → inositol phosphomannosylinositol phosphoceramide D (C26) [Golgi] + diglyceride (1-16:0, 2-18:1) [Golgi membrane]
   Genes: C5E2T6_LACTC

744. inositolphosphotransferase (PI (1-16:1, 2-18:1) MIPC-D (C26)) (r_3425), EC 2.-.-.-
   mannosylinositol phosphorylceramide D (C26) [Golgi] + 1-phosphatidyl-1D-myo-inositol (1-16:1, 2-18:1) [Golgi membrane] → inositol phosphomannosylinositol phosphoceramide D (C26) [Golgi] + diglyceride (1-16:1, 2-18:1) [Golgi membrane]
   Genes: C5E2T6_LACTC

745. inositolphosphotransferase (PI (1-18:0, 2-18:1) MIPC-D (C26)) (r_3426), EC 2.-.-.-
   mannosylinositol phosphorylceramide D (C26) [Golgi] + 1-phosphatidyl-1D-myo-inositol (1-18:0, 2-18:1) [Golgi membrane] → inositol phosphomannosylinositol phosphoceramide D (C26) [Golgi] + diglyceride (1-18:0, 2-18:1) [Golgi membrane]
   Genes: C5E2T6_LACTC

746. inositolphosphotransferase (PI (1-18:1, 2-18:1) MIPC-D (C26)) (r_3427), EC 2.-.-.-
   mannosylinositol phosphorylceramide D (C26) [Golgi] + 1-phosphatidyl-1D-myo-inositol (1-18:1, 2-18:1) [Golgi membrane] → inositol phosphomannosylinositol phosphoceramide D (C26) [Golgi] + diglyceride (1-18:1, 2-18:1) [Golgi membrane]
   Genes: C5E2T6_LACTC

747. mannosylinositol phosphorylceramide D (C26) [Golgi] SLIME rxn (r_1518)
   mannosylinositol phosphorylceramide D (C26) [Golgi] → 1.13246 mannosylinositol phosphorylceramide backbone [Golgi] + 0.284483 C18:0 chain [cytoplasm] + 0.396698 C26:0 chain [cytoplasm]
   Note: NOTES: pseudo-reaction part of the SLIMEr formalism (PR #112); units in mg/gDWh

748. MIPC transport (r_1946)
   mannosylinositol phosphorylceramide D (C26) [Golgi] → mannosylinositol phosphorylceramide D (C26) [endoplasmic reticulum]

749. MIPC transport (reversible) (r_1946_REV)
   mannosylinositol phosphorylceramide D (C26) [endoplasmic reticulum] → mannosylinositol phosphorylceramide D (C26) [Golgi]

750. GDP-alpha-D-mannose transport (reversible) (r_1803_REV)
   GDP-alpha-D-mannose [Golgi] → GDP-alpha-D-mannose [cytoplasm]
   Genes: C5DLK1_LACTC

751. GDP-alpha-D-mannose transport (r_1803)
   GDP-alpha-D-mannose [cytoplasm] → GDP-alpha-D-mannose [Golgi]
   Genes: C5DLK1_LACTC

752. GMP transport via proton symport (reversible) (r_4451_REV)
   GMP [cytoplasm] + H+ [cytoplasm] → H+ [extracellular] + GMP [extracellular]
   Note: NOTES: added after the Biolog update (PR #149); seed:rxn05471;GMP_P Source

753. GMP transport via proton symport (r_4451)
   H+ [extracellular] + GMP [extracellular] → GMP [cytoplasm] + H+ [cytoplasm]
   Note: NOTES: added after the Biolog update (PR #149); seed:rxn05471;GMP_P Source

754. thioredoxin (r_1037), EC 1.11.1.15
   hydrogen peroxide + TRX1 → 2 H2O + TRX1 disulphide  (nucleus)
   Genes: C5DC97_LACTC and C5DLF1_LACTC

755. spontaneous kynurenic acid to quinaldic acid (r_2113)
   kynurenic acid → quinaldic acid  (cytoplasm)

756. spontaneous 2-amino-3-carboxymuconate-6-semialdehyde to quinolinate (r_2114)
   2-amino-3-carboxymuconate-6-semialdehyde → H2O + quinolinate  (cytoplasm)

757. quinolinate transport (r_2036)
   quinolinate [cytoplasm] → quinolinate [mitochondrion]

758. quinolinate transport (reversible) (r_2036_REV)
   quinolinate [mitochondrion] → quinolinate [cytoplasm]

759. 2-enoyl-CoA hydratase (3-hydroxydecanoyl-CoA) (r_2248), EC 1.1.1.n12, 4.2.1.119
   H2O + trans-dec-2-enoyl-CoA → (R)-3-hydroxydecanoyl-CoA  (peroxisome)
   Genes: C5DGM5_LACTC

760. 3-hydroxyacyl-CoA dehydrogenase (3-oxodecanoyl-CoA) (r_2266), EC 1.1.1.n12, 4.2.1.119
   (R)-3-hydroxydecanoyl-CoA + NAD → 3-oxodecanoyl-CoA + H+ + NADH  (peroxisome)
   Genes: C5DGM5_LACTC

761. 2-enoyl-CoA hydratase (3-hydroxydodecanoyl-CoA) (r_2249), EC 1.1.1.n12, 4.2.1.119
   H2O + trans-dodec-2-enoyl-CoA → (R)-3-hydroxylauroyl-CoA  (peroxisome)
   Genes: C5DGM5_LACTC

762. 3-hydroxyacyl-CoA dehydrogenase (3-oxododecanoyl-CoA) (r_2267), EC 1.1.1.n12, 4.2.1.119
   (R)-3-hydroxylauroyl-CoA + NAD → 3-oxolauroyl-CoA + H+ + NADH  (peroxisome)
   Genes: C5DGM5_LACTC

763. 2-enoyl-CoA hydratase (3-hydroxytetradecanoyl-CoA) (r_2250), EC 1.1.1.n12, 4.2.1.119
   H2O + trans-tetradec-2-enoyl-CoA → (S)-3-hydroxytetradecanoyl-CoA  (peroxisome)
   Genes: C5DGM5_LACTC

764. 3-hydroxyacyl-CoA dehydrogenase (3-oxotetradecanoyl-CoA) (r_0057), EC 1.1.1.n12, 4.2.1.119
   (S)-3-hydroxytetradecanoyl-CoA + NAD → 3-oxotetradecanoyl-CoA + H+ + NADH  (peroxisome)
   Genes: C5DGM5_LACTC

765. 2-enoyl-CoA hydratase (3-hydroxyhexadecanoyl-CoA) (r_2251), EC 1.1.1.n12, 4.2.1.119
   H2O + hexadec-2-enoyl-CoA → (S)-3-hydroxypalmitoyl-CoA  (peroxisome)
   Genes: C5DGM5_LACTC

766. 3-hydroxyacyl-CoA dehydrogenase (3-oxohexadecanoyl-CoA) (r_2268), EC 1.1.1.n12, 4.2.1.119
   (S)-3-hydroxypalmitoyl-CoA + NAD → 3-oxopalmitoyl-CoA + H+ + NADH  (peroxisome)
   Genes: C5DGM5_LACTC

767. 2-enoyl-CoA hydratase (3-hydroxyoctadecanoyl-CoA) (r_2252), EC 1.1.1.n12, 4.2.1.119
   H2O + trans-octadec-2-enoyl-CoA → 3-hydroxyoctadecanoyl-CoA  (peroxisome)
   Genes: C5DGM5_LACTC

768. 3-hydroxyacyl-CoA dehydrogenase (3-oxooctadecanoyl-CoA) (r_2269), EC 1.1.1.n12, 4.2.1.119
   3-hydroxyoctadecanoyl-CoA + NAD → 3-oxooctadecanoyl-CoA + H+ + NADH  (peroxisome)
   Genes: C5DGM5_LACTC

769. 2-enoyl-CoA hydratase (3-hydroxyhexacosanoyl-CoA) (r_2253), EC 1.1.1.n12, 4.2.1.119
   H2O + trans-hexacos-2-enoyl-CoA → (S)-3-hydroxyhexacosanoyl-CoA  (peroxisome)
   Genes: C5DGM5_LACTC

770. 3-hydroxyacyl-CoA dehydrogenase (3-oxohexacosanoyl-CoA) (r_2270), EC 1.1.1.n12, 4.2.1.119
   (S)-3-hydroxyhexacosanoyl-CoA + NAD → 3-oxohexacosanoyl-CoA + H+ + NADH  (peroxisome)
   Genes: C5DGM5_LACTC

771. 2-enoyl-CoA hydratase (3-hydroxybutanoyl-CoA) (r_2254), EC 1.1.1.n12, 4.2.1.119
   H2O + but-2-enoyl-CoA → (R)-3-hydroxybutanoyl-CoA  (peroxisome)
   Genes: C5DGM5_LACTC

772. 3-hydroxyacyl-CoA dehydrogenase (3-oxobutanoyl-CoA) (r_2271), EC 1.1.1.n12, 4.2.1.119
   NAD + (R)-3-hydroxybutanoyl-CoA → H+ + NADH + acetoacetyl-CoA  (peroxisome)
   Genes: C5DGM5_LACTC

773. 2-enoyl-CoA hydratase (3-hydroxyhexanoyl-CoA) (r_2255), EC 1.1.1.n12, 4.2.1.119
   H2O + trans-hex-2-enoyl-CoA → (R)-3-hydroxyhexanoyl-CoA  (peroxisome)
   Genes: C5DGM5_LACTC

774. 3-hydroxyacyl-CoA dehydrogenase (3-oxohexanoyl-CoA) (r_2272), EC 1.1.1.n12, 4.2.1.119
   NAD + (R)-3-hydroxyhexanoyl-CoA → H+ + NADH + 3-oxohexanoyl-CoA  (peroxisome)
   Genes: C5DGM5_LACTC

775. 2-enoyl-CoA hydratase (3-hydroxyoctanoyl-CoA) (r_2256), EC 1.1.1.n12, 4.2.1.119
   H2O + trans-oct-2-enoyl-CoA → (R)-3-hydroxyoctanoyl-CoA  (peroxisome)
   Genes: C5DGM5_LACTC

776. 3-hydroxyacyl-CoA dehydrogenase (3-oxooctanoyl-CoA) (r_2273), EC 1.1.1.n12, 4.2.1.119
   NAD + (R)-3-hydroxyoctanoyl-CoA → H+ + NADH + 3-oxooctanoyl-CoA  (peroxisome)
   Genes: C5DGM5_LACTC

777. 2-enoyl-CoA hydratase (3-hydroxyicosanoyl-CoA) (r_2257), EC 1.1.1.n12, 4.2.1.119
   H2O + trans-icos-2-enoyl-CoA → (R)-3-hydroxyicosanoyl-CoA  (peroxisome)
   Genes: C5DGM5_LACTC

778. 3-hydroxyacyl-CoA dehydrogenase (3-oxoicosanoyl-CoA) (r_2274), EC 1.1.1.n12, 4.2.1.119
   NAD + (R)-3-hydroxyicosanoyl-CoA → H+ + NADH + 3-oxoicosanoyl-CoA  (peroxisome)
   Genes: C5DGM5_LACTC

779. 2-enoyl-CoA hydratase (3-hydroxydocosanoyl-CoA) (r_2258), EC 1.1.1.n12, 4.2.1.119
   H2O + trans-docos-2-enoyl-CoA → (R)-3-hydroxydocosanoyl-CoA  (peroxisome)
   Genes: C5DGM5_LACTC

780. 3-hydroxyacyl-CoA dehydrogenase (3-oxodocosanoyl-CoA) (r_2275), EC 1.1.1.n12, 4.2.1.119
   NAD + (R)-3-hydroxydocosanoyl-CoA → H+ + NADH + 3-oxodocosanoyl-CoA  (peroxisome)
   Genes: C5DGM5_LACTC

781. 2-enoyl-CoA hydratase (3-hydroxytetracosanoyl-CoA) (r_2259), EC 1.1.1.n12, 4.2.1.119
   H2O + trans-tetracos-2-enoyl-CoA → (R)-3-hydroxytetracosanoyl-CoA  (peroxisome)
   Genes: C5DGM5_LACTC

782. 3-hydroxyacyl-CoA dehydrogenase (3-oxotetracosanoyl-CoA) (r_2276), EC 1.1.1.n12, 4.2.1.119
   NAD + (R)-3-hydroxytetracosanoyl-CoA → H+ + NADH + 3-oxotetracosanoyl-CoA  (peroxisome)
   Genes: C5DGM5_LACTC

783. 2-enoyl-CoA hydratase (3-hydroxy-cis-hexadec-9-enoyl-CoA) (r_2260), EC 1.1.1.n12, 4.2.1.119
   H2O + trans-2,cis-9-hexadecadienoyl-CoA → (R)-3-hydroxy-cis-hexadec-9-enoyl-CoA  (peroxisome)
   Genes: C5DGM5_LACTC

784. 3-hydroxyacyl-CoA dehydrogenase (3-oxo-cis-hexadec-9-enoyl-CoA) (r_2277), EC 1.1.1.n12, 4.2.1.119
   NAD + (R)-3-hydroxy-cis-hexadec-9-enoyl-CoA → H+ + NADH + 3-oxo-cis-hexadec-9-enoyl-CoA  (peroxisome)
   Genes: C5DGM5_LACTC

785. 2-enoyl-CoA hydratase (3-hydroxy-cis-tetradec-7-enoyl-CoA) (r_2261), EC 1.1.1.n12, 4.2.1.119
   H2O + trans-2,cis-7-tetradecadienoyl-CoA → (R)-3-hydroxy-cis-tetradec-7-enoyl-CoA  (peroxisome)
   Genes: C5DGM5_LACTC

786. 3-hydroxyacyl-CoA dehydrogenase (3-oxo-cis-tetradec-7-enoyl-CoA) (r_2278), EC 1.1.1.n12, 4.2.1.119
   NAD + (R)-3-hydroxy-cis-tetradec-7-enoyl-CoA → H+ + NADH + 3-oxo-cis-tetradec-7-enoyl-CoA  (peroxisome)
   Genes: C5DGM5_LACTC

787. 2-enoyl-CoA hydratase (3-hydroxy-cis-dodec-5-enoyl-CoA) (r_2262), EC 1.1.1.n12, 4.2.1.119
   H2O + trans-2,cis-5-dodecadienoyl-CoA → (R)-3-hydroxy-cis-dodec-5-enoyl-CoA  (peroxisome)
   Genes: C5DGM5_LACTC

788. 3-hydroxyacyl-CoA dehydrogenase (3-oxo-cis-dodec-5-enoyl-CoA) (r_2279), EC 1.1.1.n12, 4.2.1.119
   NAD + (R)-3-hydroxy-cis-dodec-5-enoyl-CoA → H+ + NADH + 3-oxo-cis-dodec-5-enoyl-CoA  (peroxisome)
   Genes: C5DGM5_LACTC

789. 2-enoyl-CoA hydratase (3-hydroxy-cis-octadec-9-enoyl-CoA) (r_2263), EC 1.1.1.n12, 4.2.1.119
   H2O + trans-2,cis-9-octadecadienoyl-CoA → (R)-3-hydroxy-cis-octadec-9-enoyl-CoA  (peroxisome)
   Genes: C5DGM5_LACTC

790. 3-hydroxyacyl-CoA dehydrogenase (3-oxo-cis-octadec-9-enoyl-CoA) (r_2280), EC 1.1.1.n12, 4.2.1.119
   NAD + (R)-3-hydroxy-cis-octadec-9-enoyl-CoA → H+ + NADH + 3-oxo-cis-octadec-9-enoyl-CoA  (peroxisome)
   Genes: C5DGM5_LACTC

791. 2-enoyl-CoA hydratase (3-hydroxy-cis-hexadec-7-enoyl-CoA) (r_2264), EC 1.1.1.n12, 4.2.1.119
   H2O + trans-2,cis-7-hexadecadienoyl-CoA → (R)-3-hydroxy-cis-hexadec-7-enoyl-CoA  (peroxisome)
   Genes: C5DGM5_LACTC

792. 3-hydroxyacyl-CoA dehydrogenase (3-oxo-cis-hexadec-7-enoyl-CoA) (r_2281), EC 1.1.1.n12, 4.2.1.119
   NAD + (R)-3-hydroxy-cis-hexadec-7-enoyl-CoA → H+ + NADH + 3-oxo-cis-hexadec-7-enoyl-CoA  (peroxisome)
   Genes: C5DGM5_LACTC

793. 2-enoyl-CoA hydratase (3-hydroxy-cis-tetradec-5-enoyl-CoA) (r_2265), EC 1.1.1.n12, 4.2.1.119
   H2O + trans-2,cis-5-tetradecadienoyl-CoA → (R)-3-hydroxy-cis-tetradec-5-enoyl-CoA  (peroxisome)
   Genes: C5DGM5_LACTC

794. 3-hydroxyacyl-CoA dehydrogenase (3-oxo-cis-tetradec-5-enoyl-CoA) (r_2282), EC 1.1.1.n12, 4.2.1.119
   NAD + (R)-3-hydroxy-cis-tetradec-5-enoyl-CoA → H+ + NADH + 3-oxo-cis-tetradec-5-enoyl-CoA  (peroxisome)
   Genes: C5DGM5_LACTC

795. delta(3,5)-delta(2,4)-dienoyl-CoA isomerase (trans-3,cis-5-dodecadienoyl-CoA) (r_2301), EC 5.3.3.-
   trans-3,cis-5-dodecadienoyl-CoA → trans-2,trans-4-dodecadienoyl-CoA  (peroxisome)
   Genes: C5DN92_LACTC

796. delta(3,5)-delta(2,4)-dienoyl-CoA isomerase (trans-3,cis-5-tetradecadienoyl-CoA) (r_2302), EC 5.3.3.-
   trans-3,cis-5-tetradecadienoyl-CoA → trans-2,trans-4-tetradecadienoyl-CoA  (peroxisome)
   Genes: C5DN92_LACTC

797. lysoPA phosphatase (16:0), Golgi membrane (r_3248), EC 3.1.3.-, 3.1.3.4
   H2O + 1-acyl-sn-glycerol 3-phosphate (16:0) → phosphate + 1-monoglyceride (16:0)  (Golgi membrane)
   Genes: C5DK49_LACTC

798. lysoPA phosphatase (16:1), Golgi membrane (r_3249), EC 3.1.3.-, 3.1.3.4
   H2O + 1-acyl-sn-glycerol 3-phosphate (16:1) → phosphate + 1-monoglyceride (16:1)  (Golgi membrane)
   Genes: C5DK49_LACTC

799. lysoPA phosphatase (18:0), Golgi membrane (r_3250), EC 3.1.3.-, 3.1.3.4
   H2O + 1-acyl-sn-glycerol 3-phosphate (18:0) → phosphate + 1-monoglyceride (18:0)  (Golgi membrane)
   Genes: C5DK49_LACTC

800. lysoPA phosphatase (18:1), Golgi membrane (r_3251), EC 3.1.3.-, 3.1.3.4
   H2O + 1-acyl-sn-glycerol 3-phosphate (18:1) → phosphate + 1-monoglyceride (18:1)  (Golgi membrane)
   Genes: C5DK49_LACTC

801. raffinose invertase (r_4042), EC 5.3.1.16
   raffinose → D-fructose + melibiose  (extracellular)
   Genes: C5DDR9_LACTC

802. alpha-glucosidase (reversible) (r_4420_REV), EC 3.2.1.20
   D-fructose + D-glucose → H2O + turanose  (extracellular)
   Note: NOTES: added after the Biolog update (PR #149); sabiork:11699;turanose_C Source

803. alpha-glucosidase (r_4420), EC 3.2.1.20
   H2O + turanose → D-fructose + D-glucose  (extracellular)
   Note: NOTES: added after the Biolog update (PR #149); sabiork:11699;turanose_C Source

804. taurcholate via ABC system (r_1028)
   ATP [cytoplasm] + H2O [cytoplasm] + taurocholic acid [cytoplasm] → ADP [cytoplasm] + H+ [cytoplasm] + phosphate [cytoplasm] + taurocholic acid [vacuole]
   Genes: C5DMY7_LACTC or C5E3S9_LACTC or C5DEH3_LACTC or C5DC66_LACTC or C5DDB0_LACTC